Tricarboxylic acid cycle in Stenotrophomonas chelatiphaga

Class: Carbohydrate metabolism. Proteins placed by automatic annotation (unreviewed entries).

Sub-pathway: succinate from succinyl-CoA (ligase route)
Step 1 of 1: succinate--CoA ligase (ADP-forming) (EC 6.2.1.5); succinate--CoA ligase (GDP-forming) (EC 6.2.1.4). Genes: sucC (ABB28_01340, A0A0R0D641), sucD (ABB28_01335, A0A0R0DFG3)
  succinate + ATP + CoA = succinyl-CoA + ADP + phosphate [RHEA:17661]
  GTP + succinate + CoA = succinyl-CoA + GDP + phosphate [RHEA:22120]

Sub-pathway: fumarate from succinate (eukaryal route)
Step 1 of 1: succinate dehydrogenase (EC 1.3.5.1). Genes: ABB28_08110 (A0A0R0CXX4)
  a quinone + succinate = fumarate + a quinol [RHEA:40523]

Sub-pathway: (S)-malate from fumarate
Step 1 of 1: fumarate hydratase (EC 4.2.1.2). Genes: aspA (ABB28_17165, A0A0R0CLK2)
  (S)-malate = fumarate + H2O [RHEA:12460]

Sub-pathway: oxaloacetate from (S)-malate (quinone route)
Step 1 of 1: malate dehydrogenase (quinone) (EC 1.1.5.4). Genes: mqo (ABB28_11950, A0A0R0CTS3)
  (S)-malate + a quinone = a quinol + oxaloacetate [RHEA:46012]

Sub-pathway: isocitrate from oxaloacetate
Step 1 of 2: citrate synthase (unknown stereospecificity) (EC 2.3.3.16); citrate (Si)-synthase (EC 2.3.3.1). Genes: gltA (ABB28_16745, A0A0R0CC51)
  oxaloacetate + acetyl-CoA + H2O = citrate + CoA + H(+) [RHEA:16845]
Step 1 of 2: citrate synthase (unknown stereospecificity) (EC 2.3.3.16); citrate (Si)-synthase (EC 2.3.3.1); 2-methylcitrate synthase (EC 2.3.3.5). Genes: ABB28_11360 (A0A0R0CW22)
  oxaloacetate + acetyl-CoA + H2O = citrate + CoA + H(+) [RHEA:16845]
  propanoyl-CoA + oxaloacetate + H2O = (2S,3S)-2-methylcitrate + CoA + H(+) [RHEA:23780]
Step 2 of 2: aconitate hydratase (EC 4.2.1.3). Genes: acnA (ABB28_16895, A0A0R0CMN0)
  citrate = D-threo-isocitrate [RHEA:10336]
Step 2 of 2: aconitate hydratase (EC 4.2.1.3); 2-methylisocitrate dehydratase (EC 4.2.1.99). Genes: ABB28_16880 (A0A0R0CNM2)
  citrate = D-threo-isocitrate [RHEA:10336]
  (2S,3R)-3-hydroxybutane-1,2,3-tricarboxylate = 2-methyl-cis-aconitate + H2O [RHEA:17941]

Not placed at a step:
Other members. Genes: ABB28_08115 (A0A0R0CWB5)
